Organism: Brettanomyces nanus. Proteins placed by automatic annotation (unreviewed entries).

Member: tRNA (guanine(46)-N(7))-methyltransferase (EC 2.1.1.33). Genes: TRM8 (FOA43_002779, A0A875S4Y8)
  guanosine(46) in tRNA + S-adenosyl-L-methionine = N(7)-methylguanosine(46) in tRNA + S-adenosyl-L-homocysteine [RHEA:42708]
Other members. Genes: FOA43_002196 (A0A875RPC1)

Pathway: N(7)-methylguanine-tRNA biosynthesis (trna modification) in Brettanomyces nanus.
